Tricarboxylic acid cycle in Sus scrofa

Class: Carbohydrate metabolism. Proteins placed by automatic annotation (unreviewed entries).

Sub-pathway: isocitrate from oxaloacetate
Step 1 of 2: citrate synthase (unknown stereospecificity) (EC 2.3.3.16); citrate (Si)-synthase (EC 2.3.3.1). Genes: CS (A0A286ZKX2)
  oxaloacetate + acetyl-CoA + H2O = citrate + CoA + H(+) [RHEA:16845]
Step 2 of 2: aconitate hydratase (EC 4.2.1.3). Genes: ACO2 (F1SRC5)
  citrate = D-threo-isocitrate [RHEA:10336]

Sub-pathway: succinyl-CoA from 2-oxoglutarate (dehydrogenase route)
Step 1 of 1: dihydrolipoyllysine-residue succinyltransferase (EC 2.3.1.61). Genes: DLST-tv1 (K9IW73), DLST (A0A5G2QIZ1)
  N(6)-[(R)-dihydrolipoyl]-L-lysyl-[protein] + succinyl-CoA = N(6)-[(R)-S(8)-succinyldihydrolipoyl]-L-lysyl-[protein] + CoA [RHEA:15213]

Sub-pathway: succinate from succinyl-CoA (ligase route)
Step 1 of 1: succinate--CoA ligase (ADP-forming) (EC 6.2.1.5). Genes: SUCLA2 (F1RK10)
  succinate + ATP + CoA = succinyl-CoA + ADP + phosphate [RHEA:17661]
Step 1 of 1: succinate--CoA ligase (ADP-forming) (EC 6.2.1.5); succinate--CoA ligase (GDP-forming) (EC 6.2.1.4). Genes: SUCLG1 (A0A480U8Y2)
  succinate + ATP + CoA = succinyl-CoA + ADP + phosphate [RHEA:17661]
  GTP + succinate + CoA = succinyl-CoA + GDP + phosphate [RHEA:22120]
Step 1 of 1: succinate--CoA ligase (GDP-forming) (EC 6.2.1.4). Genes: SUCLG2 (F1SFR6)
  GTP + succinate + CoA = succinyl-CoA + GDP + phosphate [RHEA:22120]

Sub-pathway: fumarate from succinate (eukaryal route)
Step 1 of 1: succinate dehydrogenase (EC 1.3.5.1). Genes: SDHA (A0A5G2QMG3)
  a quinone + succinate = fumarate + a quinol [RHEA:40523]
Step 1 of 1: succinate dehydrogenase (EC 1.3.5.1). Genes: SDHB (I3LDC1), A0A8A0RRK7
  a quinone + succinate = fumarate + a quinol [RHEA:40523]
  (R)-malate + a quinone = enol-oxaloacetate + a quinol [RHEA:79827]
  (S)-malate + a quinone = enol-oxaloacetate + a quinol [RHEA:79831]
Step 1 of 1: succinate dehydrogenase (EC 1.3.5.1). Genes: SDHA (A0A5G2Q7D7)
  a quinone + succinate = fumarate + a quinol [RHEA:40523]
  (R)-malate + a quinone = enol-oxaloacetate + a quinol [RHEA:79827]
  (S)-malate + a quinone = enol-oxaloacetate + a quinol [RHEA:79831]
  a ubiquinone + succinate = a ubiquinol + fumarate [RHEA:13713]
Step 1 of 1: succinate dehydrogenase (EC 1.3.5.1). Genes: SDHB (A0A5G2R1P2)
  a quinone + succinate = fumarate + a quinol [RHEA:40523]
  (S)-malate + a quinone = enol-oxaloacetate + a quinol [RHEA:79831]
  (R)-malate + a quinone = enol-oxaloacetate + a quinol [RHEA:79827]

Sub-pathway: (S)-malate from fumarate
Step 1 of 1: fumarate hydratase (EC 4.2.1.2). Genes: FH (I3LPP1)
  (S)-malate = fumarate + H2O [RHEA:12460]
